Organism: Rattus norvegicus
Category: Metabolite Pathway / Signaling
Propagated by homology from SMP0063783

Reactions and transport:
1. PIP2 => IP3; enzyme: Phosphatidylinositol 4,5-bisphosphate 3-kinase (Pik3r6); in Cytoplasm
2. Water + PIP2 => DG + IP3; enzyme: 1-phosphatidylinositol 4,5-bisphosphate phosphodiesterase gamma-1 (Plcg1), 1-phosphatidylinositol 4,5-bisphosphate phosphodiesterase beta-1 (Plcb1); in Cytoplasm

Regulation:
Calcium activates (+) PKC
1,2-Diacyl-sn-glycerol activates (+) PKC
IP3 activates (+) [akt murine thymoma viral oncogene homolog 1:Vav 1 guanine nucleotide exchange factor]

Linked pathways:
MAPK Cascades

Proteins:
RAC-alpha serine/threonine-protein kinase (Akt1, P47196); p87 phosphoinositide 3-kinase gamma adapter protein (Pik3r6, A2TJT9); 1-phosphatidylinositol 4,5-bisphosphate phosphodiesterase beta-1 (Plcb1, P10687); PKC; 1-phosphatidylinositol 4,5-bisphosphate phosphodiesterase gamma-1 (Plcg1, P10686); Phosphatidylinositol 4,5-bisphosphate 3-kinase catalytic subunit alpha isoform; Proto-oncogene vav (Vav1, P54100)

Metabolites:
1,2-diacyl-sn-glycerol; Calcium; DG; IP3; PIP2; Water

Description:
Phospholipase C pathways is one of the major intracellular signalling pathways regulating hormones. It functions to activate inositol lipid signalling pathways causing the hydrolysis of PIP2 by PLC to IP3 and diacylglycerol to activate protein kinase C. IP3 releases calcium from the endoplasmic reticulum. PIP3 is an important regulator of AKT signaling and downstream pathways.

References:
PMID 3390863, PMID 8454637, PMID 22673903, PMID 2840660, PMID 8392838, PMID 7518429, PMID 18831540, PMID 21432781, PMID 7999118, PMID 9632753, PMID 10395673

Pathway: Phospholipase C Signaling Pathway (SMP0100495, PW101523)